Organism: Paenibacillus xylanilyticus. Proteins placed by automatic annotation (unreviewed entries).

Member: galactokinase (EC 2.7.1.6). Genes: galK (HP552_20245, A0A7Y6EW93)
  alpha-D-galactose + ATP = alpha-D-galactose 1-phosphate + ADP + H(+) [RHEA:13553]
Member: UDP-glucose--hexose-1-phosphate uridylyltransferase (EC 2.7.7.12). Genes: galT (HP552_20255, A0A7Y6BZ01)
  alpha-D-galactose 1-phosphate + UDP-alpha-D-glucose = alpha-D-glucose 1-phosphate + UDP-alpha-D-galactose [RHEA:13989]
Member: UDP-glucose 4-epimerase (EC 5.1.3.2). Genes: galE (HP552_20250, A0A7Y6BZ19)
  UDP-alpha-D-glucose = UDP-alpha-D-galactose [RHEA:22168]

Pathway: galactose metabolism (carbohydrate metabolism) in Paenibacillus xylanilyticus.
